Organism: Castellaniella defragrans 65Phen. Proteins placed by automatic annotation (unreviewed entries).

Sub-pathway: isopentenyl diphosphate from 1-deoxy-D-xylulose 5-phosphate
Step 1 of 6: 1-deoxy-D-xylulose-5-phosphate reductoisomerase (EC 1.1.1.267). Genes: dxr (BN940_09911, W8X3W1)
  2-C-methyl-D-erythritol 4-phosphate + NADP(+) = 1-deoxy-D-xylulose 5-phosphate + NADPH + H(+) [RHEA:13717]
Step 2 of 6: 2-C-methyl-D-erythritol 4-phosphate cytidylyltransferase (EC 2.7.7.60). Genes: ispD (BN940_05181, W8X8Q9)
  2-C-methyl-D-erythritol 4-phosphate + CTP + H(+) = 4-CDP-2-C-methyl-D-erythritol + diphosphate [RHEA:13429]
Step 3 of 6: 4-(cytidine 5'-diphospho)-2-C-methyl-D-erythritol kinase (EC 2.7.1.148). Genes: ispE (BN940_16321, W8X0W4)
  4-CDP-2-C-methyl-D-erythritol + ATP = 4-CDP-2-C-methyl-D-erythritol 2-phosphate + ADP + H(+) [RHEA:18437]
Step 4 of 6: 2-C-methyl-D-erythritol 2,4-cyclodiphosphate synthase (EC 4.6.1.12). Genes: ispF (BN940_05186, W8X306)
  4-CDP-2-C-methyl-D-erythritol 2-phosphate = 2-C-methyl-D-erythritol 2,4-cyclic diphosphate + CMP [RHEA:23864]
Step 5 of 6: (E)-4-hydroxy-3-methylbut-2-enyl-diphosphate synthase (flavodoxin) (EC 1.17.7.3). Genes: ispG (BN940_08356, W8WX30)
  (2E)-4-hydroxy-3-methylbut-2-enyl diphosphate + oxidized [flavodoxin] + H2O + 2 H(+) = 2-C-methyl-D-erythritol 2,4-cyclic diphosphate + reduced [flavodoxin] [RHEA:43604]
Step 6 of 6: 4-hydroxy-3-methylbut-2-enyl diphosphate reductase (EC 1.17.7.4). Genes: ispH (BN940_05831, W8X8T5)
  dimethylallyl diphosphate + 2 oxidized [2Fe-2S]-[ferredoxin] + H2O = (2E)-4-hydroxy-3-methylbut-2-enyl diphosphate + 2 reduced [2Fe-2S]-[ferredoxin] + 2 H(+) [RHEA:24825]
  isopentenyl diphosphate + 2 oxidized [2Fe-2S]-[ferredoxin] + H2O = (2E)-4-hydroxy-3-methylbut-2-enyl diphosphate + 2 reduced [2Fe-2S]-[ferredoxin] + 2 H(+) [RHEA:24488]

Pathway: isopentenyl diphosphate biosynthesis via DXP pathway (isoprenoid biosynthesis) in Castellaniella defragrans 65Phen.
